ORGLA09G0036000 targets (part 4 of 5)
Oryza glaberrima, PlantRegMap

Method: promoter motif matches that lie in conserved elements or pass the FunTFBS conservation filter

Targets with a motif in a conserved element, continued:
ORGLA03G0412100, ORGLA03G0310400, ORGLA01G0023000, ORGLA01G0169400, ORGLA08G0154500, EPlOGLG00000037632, EPlOGLG00000019865, ORGLA11G0005800, ORGLA04G0247500, ORGLA02G0013200, ORGLA06G0098800, ORGLA04G0131700, ORGLA03G0102800, EPlOGLG00000027027, ORGLA04G0264200, EPlOGLG00000002555, ORGLA02G0289100, ORGLA03G0390700, ORGLA09G0063300, ORGLA03G0122900, ORGLA12G0135100, ORGLA02G0239300, ORGLA03G0000800, ORGLA01G0249100, ORGLA01G0075200,
ORGLA04G0199600, ORGLA01G0210600, EPlOGLG00000034768, ORGLA10G0043100, ORGLA09G0130100, ORGLA11G0078500, ORGLA08G0012400, ORGLA01G0378500, ORGLA03G0338100, ORGLA03G0191100, ORGLA03G0258400, ORGLA01G0361200, ORGLA05G0096400, ORGLA10G0081900, ORGLA01G0051100, ORGLA02G0041300, ORGLA12G0028300, ORGLA04G0177500, ORGLA12G0021900, ORGLA02G0177300, ORGLA08G0033100, ORGLA01G0000700, EPlOGLG00000036793, ORGLA06G0069900, ORGLA08G0173400,
ORGLA05G0144500, ORGLA02G0120900, ORGLA01G0271700, EPlOGLG00000019970, ORGLA02G0161600, ORGLA09G0117300, ORGLA09G0104500, ORGLA06G0056100, ORGLA09G0091200, ORGLA03G0108000, ORGLA03G0337500, ORGLA10G0109600, ORGLA03G0092700, ORGLA02G0311500, ORGLA03G0041400, EPlOGLG00000019494, EPlOGLG00000001984, ORGLA05G0145800, ORGLA05G0011100, ORGLA06G0203700, ORGLA11G0121400, ORGLA06G0191000, ORGLA07G0009600, ORGLA07G0258100, ORGLA03G0004600,
ORGLA12G0008200, ORGLA02G0302100, EPlOGLG00000001615, EPlOGLG00000017099, ORGLA03G0139800, EPlOGLG00000037203, ORGLA09G0027000, ORGLA04G0259900, ORGLA04G0239100, ORGLA05G0234100, ORGLA08G0002900, ORGLA12G0021200, EPlOGLG00000024140, ORGLA03G0152300, ORGLA01G0267100, ORGLA02G0027300, ORGLA01G0179400, EPlOGLG00000027732, ORGLA03G0345000, EPlOGLG00000018030, ORGLA11G0148300, ORGLA05G0162600, ORGLA03G0310600, ORGLA09G0109900, ORGLA03G0348900,
ORGLA04G0054200, EPlOGLG00000030375, ORGLA03G0317400, ORGLA07G0213800, ORGLA05G0187600, ORGLA02G0293800, ORGLA05G0225500, ORGLA01G0381300, ORGLA05G0021400, ORGLA01G0147500, ORGLA02G0054400, ORGLA03G0353900, EPlOGLG00000040406, ORGLA03G0230600, ORGLA10G0020500, ORGLA01G0151900, ORGLA12G0041300, ORGLA03G0069700, ORGLA11G0107900, ORGLA08G0144700, ORGLA09G0106200, ORGLA07G0092900, ORGLA09G0154500, ORGLA01G0176400, ORGLA06G0093500,
EPlOGLG00000038650, ORGLA09G0059500, ORGLA03G0100500, ORGLA01G0038800, ORGLA02G0227700, EPlOGLG00000030770, ORGLA01G0198700, ORGLA03G0181600, ORGLA08G0236500, ORGLA01G0156600, ORGLA06G0229500, ORGLA03G0116100, ORGLA03G0063700, EPlOGLG00000008247, ORGLA06G0202000, ORGLA12G0136500, ORGLA09G0112700, EPlOGLG00000007281, ORGLA01G0241000, ORGLA04G0076500, ORGLA12G0109100, ORGLA04G0110500, ORGLA05G0194800, ORGLA03G0158200, ORGLA09G0165200,
ORGLA12G0037700, ORGLA01G0244900, ORGLA12G0031400, ORGLA03G0123700, EPlOGLG00000019625, ORGLA06G0227400, ORGLA11G0054000, ORGLA11G0042400, EPlOGLG00000019234, ORGLA08G0235000, ORGLA06G0052000, ORGLA05G0239100, ORGLA06G0076500, EPlOGLG00000019791, EPlOGLG00000041013, ORGLA06G0195100, ORGLA02G0023800, ORGLA01G0046200, ORGLA11G0132700, ORGLA12G0109400, EPlOGLG00000024010, ORGLA07G0001800, ORGLA02G0334100, ORGLA09G0087400, ORGLA02G0003800,
ORGLA12G0027300, ORGLA03G0000600, ORGLA04G0005200, ORGLA06G0122400, ORGLA02G0161500, EPlOGLG00000019908, ORGLA02G0314500, ORGLA05G0059400, EPlOGLG00000014847, ORGLA07G0251000, ORGLA03G0312400, ORGLA12G0141900, ORGLA11G0221600, ORGLA11G0041600, ORGLA02G0260400, ORGLA06G0212300, ORGLA04G0124600, ORGLA07G0267100, ORGLA08G0044500, ORGLA01G0302100, ORGLA03G0063500, ORGLA01G0045800, EPlOGLG00000016142, ORGLA08G0075900, ORGLA03G0246700,
ORGLA09G0133900, ORGLA01G0127500, ORGLA02G0225200, ORGLA02G0258500, ORGLA04G0156900, ORGLA12G0162300, ORGLA07G0261600, ORGLA05G0235900, ORGLA01G0002900, ORGLA11G0091500, EPlOGLG00000019385, EPlOGLG00000021683, EPlOGLG00000035691, ORGLA04G0181300, ORGLA02G0191700, ORGLA02G0227600, ORGLA01G0242300, ORGLA02G0169400, ORGLA12G0116800, ORGLA03G0096500, ORGLA03G0202100, ORGLA01G0074000, EPlOGLG00000030857, EPlOGLG00000002153, ORGLA02G0337300,
ORGLA01G0313000, ORGLA02G0232100, ORGLA12G0156900, ORGLA02G0244700, ORGLA03G0177500, ORGLA02G0193400, ORGLA05G0212700, ORGLA04G0219000, ORGLA07G0245200, EPlOGLG00000020065, ORGLA09G0013700, ORGLA02G0302400, ORGLA03G0075700, ORGLA12G0004300, EPlOGLG00000013217, ORGLA04G0158800, ORGLA04G0038200, ORGLA02G0212000, ORGLA12G0028500, ORGLA03G0113900, EPlOGLG00000027147, ORGLA01G0393800, ORGLA03G0329100, ORGLA07G0268800, EPlOGLG00000040976,
ORGLA03G0078500, ORGLA08G0006300, ORGLA01G0120500, ORGLA02G0075500, ORGLA10G0145400, EPlOGLG00000023444, ORGLA07G0175100, ORGLA09G0107000, EPlOGLG00000015639, EPlOGLG00000037969, ORGLA02G0092200, ORGLA11G0028600, ORGLA09G0142100, ORGLA09G0097200, ORGLA04G0280900, ORGLA02G0081800, ORGLA04G0217200, ORGLA06G0074600, ORGLA04G0165700, EPlOGLG00000004358, ORGLA01G0316900, ORGLA06G0286700, ORGLA01G0389400, ORGLA05G0035400, ORGLA02G0069400,
ORGLA02G0166800, ORGLA02G0313500, ORGLA01G0098200, ORGLA02G0230800, ORGLA02G0277500, EPlOGLG00000008150, ORGLA05G0021600, ORGLA01G0072800, EPlOGLG00000030819, ORGLA02G0281600, ORGLA06G0216800, ORGLA04G0147600, EPlOGLG00000030419, ORGLA06G0192900, ORGLA04G0100900, EPlOGLG00000029978, EPlOGLG00000019131, ORGLA05G0093600, ORGLA07G0257400, ORGLA02G0260000, ORGLA03G0174800, ORGLA07G0153400, ORGLA06G0089900, ORGLA06G0077400, EPlOGLG00000006988,
ORGLA01G0127300, EPlOGLG00000004199, ORGLA03G0016600, ORGLA12G0064900, EPlOGLG00000029895, ORGLA01G0046800, ORGLA01G0129800, ORGLA05G0206500, ORGLA11G0162600, ORGLA03G0175600, ORGLA06G0050300, ORGLA06G0225900, ORGLA01G0266100, EPlOGLG00000006040, ORGLA12G0079300, ORGLA03G0033500, ORGLA11G0014300, ORGLA08G0202100, ORGLA08G0113600, ORGLA08G0114800, ORGLA05G0092400, ORGLA12G0186000, ORGLA07G0176000, ORGLA03G0417100, ORGLA07G0204900,
ORGLA07G0096100, EPlOGLG00000005525, ORGLA08G0033200, ORGLA03G0270900, ORGLA09G0136900, ORGLA02G0086300, ORGLA03G0388300, ORGLA03G0004700, ORGLA01G0141500, EPlOGLG00000011772, ORGLA12G0034600, ORGLA07G0086200, ORGLA03G0110700, ORGLA02G0032200, ORGLA01G0296100, EPlOGLG00000029912, ORGLA01G0019800, ORGLA04G0072400, ORGLA11G0175600, ORGLA12G0040700, ORGLA03G0140200, ORGLA05G0207200, EPlOGLG00000040842, ORGLA03G0148100, ORGLA02G0320000,
ORGLA01G0081500, ORGLA11G0023900, ORGLA05G0008200, ORGLA01G0117000, ORGLA06G0087900, ORGLA01G0034200, EPlOGLG00000024583, ORGLA03G0049700, ORGLA03G0212300, ORGLA01G0308900, ORGLA08G0225500, EPlOGLG00000024609, ORGLA07G0013300, ORGLA02G0243100, ORGLA02G0337600, EPlOGLG00000035970, ORGLA10G0149900, EPlOGLG00000029856, ORGLA06G0253300, ORGLA12G0068400, EPlOGLG00000020131, ORGLA05G0127700, ORGLA07G0045900, ORGLA09G0184200, ORGLA05G0039600,
ORGLA03G0319300, ORGLA05G0241300, ORGLA07G0156400, ORGLA11G0008800, ORGLA07G0217300, ORGLA12G0025500, ORGLA02G0188300, ORGLA03G0334100, EPlOGLG00000025167, ORGLA10G0033000, ORGLA06G0209700, EPlOGLG00000002244, EPlOGLG00000028607, EPlOGLG00000019370, ORGLA02G0018800, ORGLA12G0164200, ORGLA06G0035700, EPlOGLG00000036149, ORGLA04G0238100, ORGLA09G0134800, ORGLA10G0052400, ORGLA03G0349300, ORGLA01G0270500, ORGLA05G0079000, EPlOGLG00000032161,
ORGLA02G0283500, ORGLA03G0137300, EPlOGLG00000001897, EPlOGLG00000018848, ORGLA01G0034600, ORGLA03G0352200, ORGLA01G0388700, EPlOGLG00000016163, ORGLA09G0157600, ORGLA10G0127500, ORGLA09G0055700, ORGLA02G0011700, ORGLA05G0157600, ORGLA03G0018400, ORGLA08G0000200, EPlOGLG00000040685, ORGLA02G0132700, ORGLA02G0248800, EPlOGLG00000019846, ORGLA02G0290200, ORGLA02G0331000, ORGLA08G0037200, ORGLA02G0226400, ORGLA08G0134300, ORGLA03G0153300,
ORGLA01G0256800, ORGLA08G0029700, ORGLA10G0079900, ORGLA01G0286400, ORGLA05G0059000, ORGLA03G0295300, ORGLA05G0121000, ORGLA10G0018900, ORGLA08G0150900, ORGLA07G0214500, ORGLA10G0127900, ORGLA11G0044300, ORGLA05G0105100, ORGLA04G0029100, ORGLA12G0012400, ORGLA01G0068400, EPlOGLG00000020302, ORGLA04G0244300, ORGLA04G0270000, ORGLA04G0114300, ORGLA05G0246000, ORGLA05G0197000, ORGLA03G0047800, EPlOGLG00000026307, ORGLA01G0089600,
EPlOGLG00000038175, ORGLA12G0129700, ORGLA03G0268600, ORGLA03G0052600, ORGLA02G0053200, ORGLA02G0331200, EPlOGLG00000026972, ORGLA03G0070300, ORGLA02G0018500, ORGLA06G0223400, ORGLA07G0175400, ORGLA05G0139700, ORGLA07G0266100, ORGLA05G0032000, EPlOGLG00000017421, EPlOGLG00000008457, ORGLA08G0219600, ORGLA01G0309100, ORGLA10G0102700, ORGLA06G0001500, ORGLA09G0128900, ORGLA01G0097200, ORGLA06G0091600, ORGLA02G0024100, ORGLA01G0388300,
ORGLA03G0306900, EPlOGLG00000002788, ORGLA08G0138000, ORGLA03G0310500, ORGLA12G0050500, ORGLA10G0114800, ORGLA03G0137100, ORGLA04G0141900, ORGLA07G0205800, ORGLA03G0209500, EPlOGLG00000001806, ORGLA10G0146600, ORGLA03G0207200, ORGLA04G0140300, ORGLA02G0287600, ORGLA02G0011500, EPlOGLG00000005643, ORGLA07G0151900, ORGLA01G0354500, ORGLA02G0221400, ORGLA12G0034300, EPlOGLG00000018710, ORGLA12G0120500, ORGLA04G0054000, ORGLA02G0210900,
ORGLA07G0111400, ORGLA10G0017600, ORGLA12G0154500, ORGLA05G0150200, ORGLA07G0002600, ORGLA04G0240000, EPlOGLG00000021764, EPlOGLG00000012303, ORGLA11G0080900, ORGLA03G0241000, EPlOGLG00000040952, ORGLA04G0124200, ORGLA10G0135600, ORGLA01G0032600, ORGLA01G0254900, ORGLA11G0150600, ORGLA08G0005300, ORGLA02G0176000, ORGLA07G0129300, ORGLA08G0236400, ORGLA02G0312100, ORGLA05G0201800, EPlOGLG00000004463, ORGLA05G0233800, ORGLA08G0085000,
ORGLA08G0026900, ORGLA04G0265200, ORGLA12G0139500, ORGLA06G0152000, ORGLA08G0160900, EPlOGLG00000026057, EPlOGLG00000013741, EPlOGLG00000036978, ORGLA02G0055400, ORGLA11G0130000, ORGLA03G0025000, ORGLA04G0266700, ORGLA03G0324400, ORGLA01G0381500, ORGLA07G0185200, ORGLA07G0091400, ORGLA01G0325700, ORGLA03G0169200, ORGLA01G0342200, EPlOGLG00000001934, ORGLA04G0084700, ORGLA05G0214700, ORGLA07G0008400, ORGLA03G0155600, ORGLA03G0296800,
ORGLA06G0034600, ORGLA03G0177200, ORGLA03G0105300, ORGLA12G0047700, ORGLA09G0132700, ORGLA02G0062400, EPlOGLG00000010327, ORGLA07G0093400, ORGLA06G0134900, ORGLA08G0229600, ORGLA01G0259400, ORGLA02G0029600, ORGLA04G0113100, ORGLA11G0030300, EPlOGLG00000016484, ORGLA03G0406100, ORGLA09G0147900, ORGLA05G0030700, ORGLA01G0252500, EPlOGLG00000041028, ORGLA02G0285500, ORGLA12G0123500, EPlOGLG00000031890, ORGLA02G0321500, EPlOGLG00000019936,
ORGLA03G0062500, ORGLA08G0158600, ORGLA01G0387800, ORGLA03G0061300, ORGLA11G0177500, ORGLA02G0186300, ORGLA07G0131200, ORGLA06G0102500, ORGLA01G0297900, ORGLA06G0221800, EPlOGLG00000006181, ORGLA06G0147000, ORGLA01G0323100, ORGLA06G0158600, EPlOGLG00000002908, ORGLA11G0048000, ORGLA06G0163800, ORGLA08G0151200, ORGLA11G0021600, ORGLA04G0165500, ORGLA07G0142100, ORGLA04G0132400, EPlOGLG00000018459, ORGLA11G0022200, ORGLA06G0104400,
ORGLA02G0203800, EPlOGLG00000029427, ORGLA06G0200700, ORGLA05G0115000, ORGLA03G0166600, ORGLA01G0353900, EPlOGLG00000022895, ORGLA01G0175000, ORGLA04G0278400, ORGLA01G0154000, ORGLA06G0192600, ORGLA01G0347100, ORGLA01G0077600, EPlOGLG00000004103, ORGLA02G0042500, ORGLA06G0222100, ORGLA03G0149600, ORGLA02G0282000, ORGLA06G0088500, EPlOGLG00000036462, EPlOGLG00000027062, ORGLA06G0219800, ORGLA02G0036100, EPlOGLG00000031452, ORGLA07G0073400,
ORGLA03G0351100, ORGLA07G0156600, ORGLA07G0123800, ORGLA06G0228900, ORGLA11G0219400, ORGLA01G0363500, EPlOGLG00000038687, ORGLA10G0114300, ORGLA01G0106100, ORGLA07G0127700, ORGLA07G0263900, ORGLA03G0336600, EPlOGLG00000035549, ORGLA03G0327600, EPlOGLG00000025825, ORGLA05G0005000, ORGLA02G0293100, EPlOGLG00000040152, EPlOGLG00000005718, ORGLA08G0177000, ORGLA09G0058400, ORGLA03G0081700, EPlOGLG00000012628, EPlOGLG00000016565, ORGLA01G0184200,
ORGLA12G0049800, EPlOGLG00000033449, ORGLA09G0020200, ORGLA09G0077700, ORGLA07G0208700, ORGLA06G0120500, ORGLA05G0164600, ORGLA10G0044900, ORGLA11G0181000, ORGLA05G0225600, ORGLA01G0188600, ORGLA03G0276900, ORGLA05G0048200, ORGLA03G0099700, ORGLA08G0162900, ORGLA01G0063400, ORGLA09G0021300, ORGLA12G0051500, ORGLA08G0040900, ORGLA01G0369900, ORGLA04G0079200, ORGLA02G0203500, ORGLA07G0154900, EPlOGLG00000020284, ORGLA02G0254400,
EPlOGLG00000018485, ORGLA01G0219300, EPlOGLG00000006297, ORGLA08G0177800, ORGLA06G0197500, ORGLA03G0109700, ORGLA01G0407000, ORGLA08G0144300, ORGLA05G0125200, ORGLA01G0386000, ORGLA01G0201200, ORGLA02G0196000, EPlOGLG00000029293, ORGLA10G0101500, EPlOGLG00000001631, ORGLA06G0049900, ORGLA08G0071800, ORGLA03G0306500, ORGLA04G0107200, EPlOGLG00000004856, ORGLA10G0132400, ORGLA05G0226200, ORGLA06G0119300, ORGLA03G0349000, ORGLA02G0347800,
EPlOGLG00000006928, ORGLA01G0030300, ORGLA04G0188200, ORGLA02G0252600, ORGLA05G0203300, ORGLA01G0405600, ORGLA09G0094800, ORGLA04G0142700, ORGLA05G0008900, ORGLA06G0068500, EPlOGLG00000020058, ORGLA06G0090800, ORGLA09G0172500, ORGLA09G0123700, EPlOGLG00000001627, ORGLA03G0367200, ORGLA03G0417400, ORGLA04G0257000, ORGLA02G0008400, ORGLA02G0110300, ORGLA05G0205900, ORGLA01G0022700, ORGLA01G0029800, ORGLA08G0211300, ORGLA04G0164400,
ORGLA03G0046500, ORGLA02G0266300, EPlOGLG00000018274, ORGLA03G0268400, ORGLA07G0170400, ORGLA07G0178200, ORGLA01G0277900, ORGLA04G0007600, ORGLA06G0086900, ORGLA04G0166300, EPlOGLG00000023527, ORGLA06G0019400, EPlOGLG00000034169, ORGLA05G0026400, ORGLA07G0172500, EPlOGLG00000036537, ORGLA06G0167700, EPlOGLG00000031551, ORGLA07G0187700, ORGLA04G0222200, ORGLA02G0262500, ORGLA01G0146400, ORGLA01G0131000, ORGLA04G0179900, ORGLA11G0107800,
ORGLA03G0039400, ORGLA01G0392700, ORGLA01G0354400, EPlOGLG00000031484, ORGLA02G0253700, ORGLA06G0033900, ORGLA08G0192800, ORGLA01G0120200, ORGLA01G0259000, ORGLA03G0308100, ORGLA05G0198900, ORGLA03G0112600, ORGLA06G0193100, EPlOGLG00000018878, ORGLA03G0230300, ORGLA03G0234600, ORGLA09G0111400, ORGLA01G0324900, ORGLA06G0140700, ORGLA09G0100200, ORGLA02G0023100, ORGLA02G0265400, ORGLA04G0254600, ORGLA09G0129600, ORGLA05G0143700,
ORGLA02G0092300, EPlOGLG00000023853, EPlOGLG00000037179, ORGLA05G0020100, ORGLA01G0372400, EPlOGLG00000040943, ORGLA09G0134200, ORGLA10G0100500, ORGLA09G0027800, ORGLA08G0084800, ORGLA03G0237400, ORGLA05G0057800, ORGLA01G0115000, ORGLA03G0058800, ORGLA08G0219100, ORGLA02G0045800, ORGLA08G0109300, EPlOGLG00000005652, EPlOGLG00000035146, EPlOGLG00000005605, ORGLA07G0203000, EPlOGLG00000022616, ORGLA09G0087900, ORGLA02G0305800, ORGLA01G0056400,
ORGLA07G0071200, ORGLA04G0114500, ORGLA01G0061900, ORGLA03G0109900, ORGLA07G0075000, ORGLA08G0183800, ORGLA12G0148500, EPlOGLG00000032284, ORGLA02G0180300, ORGLA06G0292100, ORGLA02G0233500, ORGLA04G0188000, ORGLA08G0092100, ORGLA11G0034700, ORGLA06G0083400, PURA, ORGLA03G0034100, ORGLA03G0187600, ORGLA02G0076000, ORGLA01G0261000, EPlOGLG00000032814, ORGLA11G0178000, ORGLA12G0056200, ORGLA07G0041300, ORGLA04G0151500,
ORGLA06G0016300, ORGLA01G0353500, ORGLA01G0221300, ORGLA02G0129400, ORGLA01G0385000, ORGLA07G0043100, ORGLA03G0133800, ORGLA05G0011800, ORGLA01G0362100, ORGLA03G0258300, ORGLA01G0096400, ORGLA05G0208300, ORGLA01G0054400, EPlOGLG00000026814, ORGLA01G0364900, ORGLA01G0122100, ORGLA03G0304600, ORGLA05G0173700, ORGLA02G0334700, ORGLA09G0026300, ORGLA06G0151800, ORGLA02G0231800, ORGLA12G0196500, ORGLA01G0249800, ORGLA01G0121800,
ORGLA09G0078200, EPlOGLG00000023438, ORGLA09G0078000, ORGLA11G0072900, ORGLA06G0231000, ORGLA02G0024300, ORGLA08G0032600, ORGLA12G0108100, ORGLA01G0148800, ORGLA03G0365200, ORGLA04G0096300, ORGLA12G0071700, ORGLA01G0262100, ORGLA04G0208200, ORGLA01G0357100, ORGLA10G0113400, ORGLA05G0202200, ORGLA10G0107200, ORGLA06G0210500, ORGLA05G0151600, ORGLA04G0177400, ORGLA03G0355500, ORGLA04G0237600, ORGLA07G0131400, EPlOGLG00000026961,
ORGLA11G0022000, ORGLA08G0032100, ORGLA06G0063600, ORGLA01G0277800, EPlOGLG00000014856, ORGLA03G0202400, ORGLA12G0140300, EPlOGLG00000011948, ORGLA07G0237700, ORGLA02G0064800, ORGLA03G0129400, ORGLA08G0163400, ORGLA04G0239200, ORGLA01G0348400, ORGLA04G0205700, EPlOGLG00000007098, ORGLA03G0175000, ORGLA02G0297800, ORGLA01G0364600, ORGLA01G0288400, ORGLA08G0101700, ORGLA02G0280800, ORGLA10G0047700, EPlOGLG00000029649, ORGLA04G0118900,
ORGLA01G0066600, ORGLA01G0254700, ORGLA07G0097900, ORGLA03G0048100, ORGLA07G0015200, ORGLA03G0364700, EPlOGLG00000025452, ORGLA03G0044200, EPlOGLG00000002214, ORGLA10G0110900, ORGLA04G0262300, EPlOGLG00000024607, ORGLA08G0179600, ORGLA04G0155700, EPlOGLG00000008176, ORGLA02G0233200, ORGLA01G0241200, ORGLA03G0336300, ORGLA12G0121100, ORGLA11G0122000, ORGLA04G0268900, ORGLA10G0141800, ORGLA05G0171200, ORGLA03G0415000, ORGLA02G0134600,
ORGLA06G0177700, EPlOGLG00000031583, ORGLA06G0079000, ORGLA07G0057400, ORGLA07G0062700, ORGLA10G0128000, ORGLA03G0380500, ORGLA08G0014000, EPlOGLG00000004324, ORGLA06G0103900, ORGLA12G0012000, EPlOGLG00000017998, EPlOGLG00000030051, ORGLA04G0112900, ORGLA01G0167700, ORGLA02G0143500, ORGLA03G0289600, ORGLA02G0176900, ORGLA06G0083200, ORGLA07G0259500, ORGLA03G0157200, ORGLA02G0329600, ORGLA12G0126300, ORGLA03G0409100, EPlOGLG00000002272,
ORGLA03G0297000, EPlOGLG00000025143, ORGLA02G0292800, ORGLA02G0317600, ORGLA09G0151200, ORGLA03G0163800, EPlOGLG00000026340, ORGLA06G0209800, ORGLA07G0231700, ORGLA01G0382200, EPlOGLG00000004143, EPlOGLG00000004470, ORGLA05G0169700, ORGLA04G0126800, ORGLA04G0197000, ORGLA02G0274100, ORGLA02G0295400, ORGLA01G0003500, ORGLA03G0307000, ORGLA05G0044100, ORGLA02G0013500, ORGLA06G0243700, ORGLA09G0163600, ORGLA03G0170400, ORGLA04G0253500,
ORGLA11G0011800, ORGLA02G0257900, ORGLA07G0167400, ORGLA09G0034700, ORGLA02G0269600, ORGLA08G0230800, ORGLA04G0121200, ORGLA04G0136700, ORGLA08G0094600, ORGLA04G0185500, ORGLA03G0349500, ORGLA03G0186500, ORGLA02G0177100, ORGLA08G0131100, EPlOGLG00000011276, ORGLA04G0107800, ORGLA01G0096200, ORGLA07G0244400, EPlOGLG00000019365, ORGLA12G0052100, ORGLA02G0272700, EPlOGLG00000006981, ORGLA08G0064700, ORGLA02G0110000, ORGLA09G0009500,
ORGLA01G0223900, ORGLA02G0181600, ORGLA09G0111700, EPlOGLG00000026821, ORGLA04G0229200, ORGLA01G0310100, EPlOGLG00000011920, ORGLA07G0206400, ORGLA02G0237400, ORGLA04G0136100, EPlOGLG00000011484, EPlOGLG00000038353, ORGLA06G0032700, ORGLA05G0083900, ORGLA10G0128300, ORGLA04G0246300, ORGLA02G0321600, ORGLA06G0056900, ORGLA09G0114400, ORGLA05G0225100, ORGLA05G0049600, EPlOGLG00000017230, ORGLA07G0162300, ORGLA06G0045900, ORGLA02G0294300,
ORGLA03G0051400, ORGLA03G0320900, ORGLA04G0098100, ORGLA07G0209500, ORGLA01G0304500, ORGLA07G0092700, ORGLA03G0223400, EPlOGLG00000030099, ORGLA01G0096900, ORGLA02G0273500, ORGLA02G0212300, ORGLA04G0174300, ORGLA03G0316700, ORGLA01G0023800, ORGLA04G0110600, ORGLA12G0201200, ORGLA01G0324100, ORGLA07G0151500, ORGLA07G0141200, ORGLA06G0091900, EPlOGLG00000000050, ORGLA07G0090200, EPlOGLG00000026440, EPlOGLG00000004421, EPlOGLG00000016071,
ORGLA04G0172800, ORGLA03G0012500, ORGLA05G0111000, ORGLA03G0151900, ORGLA10G0021800, MCM7, ORGLA05G0035900, ORGLA02G0264000, EPlOGLG00000021028, ORGLA12G0020500, ORGLA06G0004900, ORGLA12G0017600, ORGLA03G0297400, ORGLA01G0058400, ORGLA04G0215900, ORGLA07G0254700, ORGLA08G0100600, ORGLA12G0099700, ORGLA03G0040900, ORGLA01G0109900, ORGLA09G0006900, ORGLA04G0090500, ORGLA05G0230400, ORGLA07G0213400, EPlOGLG00000038524,
ORGLA07G0149100, ORGLA03G0068200, ORGLA03G0381200, ORGLA01G0327700, ORGLA02G0235200, ORGLA03G0121500, ORGLA05G0187500, ORGLA01G0109200, ORGLA02G0041400, EPlOGLG00000012196, ORGLA12G0004400, ORGLA08G0075700, ORGLA07G0051000, EPlOGLG00000010284, ORGLA08G0153800, ORGLA04G0042500, ORGLA06G0057600, ORGLA05G0105200, ORGLA09G0133800, EPlOGLG00000031386, ORGLA03G0026700, ORGLA04G0131000, ORGLA07G0100400, ORGLA01G0280500, ORGLA02G0288900,
ORGLA01G0406500, ORGLA01G0360300, ORGLA08G0057300, ORGLA12G0184200, ORGLA01G0166700, ORGLA02G0097300, EPlOGLG00000006946, ORGLA01G0402800, ORGLA12G0096900, ORGLA02G0274600, ORGLA03G0159500, ORGLA01G0282400, ORGLA04G0232500, ORGLA11G0026300, EPlOGLG00000024348, ORGLA02G0266700, ORGLA12G0155900, EPlOGLG00000001899, ORGLA03G0302400, ORGLA05G0036300, ORGLA03G0105200, ORGLA07G0030700, ORGLA03G0357200, ORGLA04G0212400, EPlOGLG00000011213,
ORGLA03G0228300, ORGLA02G0211400, ORGLA11G0081000, ORGLA04G0103800, ORGLA12G0148000, ORGLA01G0256400, ORGLA04G0260500, ORGLA01G0160000, ORGLA05G0152000, ORGLA12G0164700, ORGLA04G0229400, ORGLA08G0170700, EPlOGLG00000026115, ORGLA10G0114500, ORGLA02G0117400, EPlOGLG00000020289, ORGLA05G0216700, ORGLA01G0204000, ORGLA12G0150700, ORGLA01G0307200, ORGLA01G0228200, ORGLA01G0299400, ORGLA01G0224200, EPlOGLG00000024544, ORGLA01G0119500,
ORGLA04G0201100, ORGLA04G0166400, EPlOGLG00000003093, ORGLA03G0035300, ORGLA05G0043200, ORGLA04G0124800, ORGLA03G0351300, ORGLA06G0169800, ORGLA03G0025800, ORGLA02G0237000, ORGLA01G0196100, ORGLA01G0088100, ORGLA03G0312600, ORGLA03G0082100, ORGLA05G0061600, ORGLA08G0133400, ORGLA02G0256200, ORGLA11G0020100, ORGLA08G0026200, ORGLA01G0032700, ORGLA09G0148300, ORGLA10G0126200, ORGLA02G0018400, EPlOGLG00000005777, ORGLA06G0116800,
ORGLA03G0109800, ORGLA03G0218600, ORGLA12G0123400, EPlOGLG00000037113, ORGLA01G0329400, ORGLA06G0187600, ORGLA01G0291900, ORGLA02G0024000, ORGLA01G0234500, ORGLA03G0372400, ORGLA08G0039800, ORGLA04G0006500, ORGLA11G0221400, ORGLA06G0036500, ORGLA03G0111500, EPlOGLG00000018865, EPlOGLG00000037541, ORGLA10G0079400, ORGLA03G0265900, ORGLA03G0355800, ORGLA10G0139000, ORGLA08G0013000, ORGLA01G0314500, ORGLA02G0323000, ORGLA03G0049800,
ORGLA06G0041600, ORGLA03G0252500, EPlOGLG00000031572, ORGLA05G0210300, ORGLA07G0169500, ORGLA07G0042800, ORGLA02G0297900, ORGLA07G0210000, ORGLA07G0254200, ORGLA03G0024700, ORGLA06G0236100, ORGLA01G0317400, EPlOGLG00000002558, ORGLA09G0008700, ORGLA11G0049300, ORGLA11G0093800, ORGLA10G0129900, ORGLA03G0316400, ORGLA08G0028300, ORGLA03G0261600, ORGLA06G0122800, ORGLA07G0182400, ORGLA09G0106300, ORGLA04G0207800, ORGLA08G0140800,
ORGLA03G0250100, ORGLA02G0052000, ORGLA08G0025000, EPlOGLG00000018814, ORGLA05G0219700, ORGLA07G0151600, ORGLA03G0325100, ORGLA01G0224000, EPlOGLG00000024601, ORGLA01G0191400, EPlOGLG00000001832, ORGLA10G0115700, ORGLA03G0329500, ORGLA02G0131400, ORGLA05G0039100, ORGLA09G0115400, ORGLA01G0241300, ORGLA10G0042400, ORGLA02G0228200, ORGLA07G0155800, ORGLA08G0140700, ORGLA04G0167900, EPlOGLG00000020208, EPlOGLG00000018815, ORGLA08G0101800,
ORGLA06G0124800, ORGLA04G0204100, EPlOGLG00000002308, ORGLA11G0162300, ORGLA03G0307100, ORGLA11G0028400, ORGLA11G0010400, ORGLA06G0044300, ORGLA07G0246500, ORGLA06G0166400, ORGLA06G0040600, ORGLA05G0008300, EPlOGLG00000019939, ORGLA10G0020200, ORGLA02G0178800, ORGLA04G0067500, ORGLA09G0033600, ORGLA02G0041800, ORGLA09G0118900, ORGLA03G0127600, ORGLA02G0084400, ORGLA08G0232400, ORGLA02G0213700, EPlOGLG00000026342, EPlOGLG00000030620,
ORGLA04G0159300, ORGLA08G0161800, ORGLA03G0346400, ORGLA03G0147800, EPlOGLG00000033137, ORGLA04G0075800, ORGLA03G0165000, ORGLA02G0228800, ORGLA11G0073400, ORGLA05G0111300, ORGLA03G0129200, ORGLA04G0256700, ORGLA08G0054100, ORGLA09G0172000, ORGLA06G0049600, ORGLA07G0117100, ORGLA03G0113000, ORGLA12G0054800, ORGLA06G0184100, ORGLA07G0123500, EPlOGLG00000030441, ORGLA08G0153700, EPlOGLG00000024418, EPlOGLG00000022303, ORGLA11G0169100,
ORGLA04G0176800, ORGLA12G0060200, ORGLA07G0153600, ORGLA01G0107600, ORGLA04G0246600, ORGLA01G0359300, ORGLA03G0020300, ORGLA09G0138400, ORGLA04G0212500, ORGLA01G0278500, ORGLA01G0336000, ORGLA05G0218200, ORGLA01G0171100, ORGLA02G0001700, EPlOGLG00000001931, ORGLA03G0038300, ORGLA12G0125600, ORGLA09G0161800, ORGLA04G0136300, ORGLA07G0203400, ORGLA06G0003000, ORGLA08G0134900, ORGLA08G0088000, ORGLA07G0029200, ORGLA08G0157100,
ORGLA09G0147800, EPlOGLG00000036174, EPlOGLG00000007880, ORGLA01G0365500, ORGLA03G0130800, EPlOGLG00000017194, ORGLA11G0114600, ORGLA07G0153500, ORGLA03G0350800, ORGLA01G0210500, ORGLA04G0213700, ORGLA02G0228300, EPlOGLG00000014605, ORGLA01G0037300, EPlOGLG00000012031, ORGLA06G0017400, ORGLA02G0009400, ORGLA02G0115400, ORGLA11G0186800, ORGLA06G0170200, ORGLA02G0070600, ORGLA02G0065800, ORGLA05G0003600, ORGLA03G0349900, ORGLA02G0188100,
ORGLA02G0156300, ORGLA05G0207300, EPlOGLG00000003730, ORGLA04G0174400, ORGLA02G0097400, ORGLA08G0146800, ORGLA02G0247500, ORGLA07G0209400, ORGLA09G0132000, EPlOGLG00000006324, ORGLA03G0148600, ORGLA12G0039100, ORGLA05G0088600, EPlOGLG00000002443, ORGLA03G0301200, ORGLA09G0164200, ORGLA05G0161400, ORGLA02G0112200, ORGLA10G0078900, ORGLA07G0166800, ORGLA11G0002600, ORGLA06G0183600, ORGLA01G0282500, ORGLA04G0243000, ORGLA12G0153600,
ORGLA01G0009000, ORGLA08G0164300, ORGLA03G0103600, ORGLA03G0099500, ORGLA11G0129700, ORGLA01G0061300, ORGLA03G0301600, EPlOGLG00000019743, ORGLA03G0096300, EPlOGLG00000030050, ORGLA08G0190600, ORGLA07G0175600, ORGLA10G0107400, ORGLA02G0289200, ORGLA02G0016300, ORGLA07G0217400, ORGLA05G0244100, ORGLA03G0198900, ORGLA02G0332600, ORGLA11G0116300, ORGLA01G0279800, ORGLA01G0080700, EPlOGLG00000035629, ORGLA07G0256600, ORGLA01G0016000,
ORGLA01G0341100, ORGLA02G0278500, ORGLA01G0243600, ORGLA03G0390500, ORGLA02G0256300, ORGLA02G0311200, EPlOGLG00000037853, ORGLA03G0363800, EPlOGLG00000005830, ORGLA02G0117300, EPlOGLG00000012092, ORGLA08G0068500, ORGLA10G0045100, ORGLA01G0339000, ORGLA05G0006600, EPlOGLG00000025604, ORGLA02G0327800, ORGLA08G0158700, ORGLA08G0044600, ORGLA02G0050200, ORGLA01G0153700, ORGLA04G0120800, ORGLA02G0215400, ORGLA12G0086800, ORGLA09G0022500,
ORGLA06G0060500, ORGLA01G0330700, ORGLA07G0040200, ORGLA02G0241500, EPlOGLG00000020160, ORGLA02G0274900, ORGLA03G0128500, ORGLA03G0115600, EPlOGLG00000029389, ORGLA01G0079400, ORGLA01G0259200, ORGLA01G0363400, ORGLA03G0162300, EPlOGLG00000019577, EPlOGLG00000015422, ORGLA04G0074900, ORGLA10G0082200, ORGLA03G0407700, ORGLA03G0138200, ORGLA08G0122500, EPlOGLG00000011952, ORGLA05G0184900, ORGLA02G0142700, ORGLA03G0349400, ORGLA02G0269200,
ORGLA04G0206900, ORGLA04G0200600, ORGLA12G0080100, ORGLA09G0129900, ORGLA10G0088000, ORGLA06G0079100, EPlOGLG00000029541, ORGLA05G0004700, ORGLA11G0055900, ORGLA08G0003300, ORGLA03G0360600, ORGLA07G0250300, MENG, ORGLA09G0087600, ORGLA02G0252800, ORGLA12G0197500, EPlOGLG00000001985, EPlOGLG00000020130, ORGLA08G0216200, EPlOGLG00000036708, ORGLA01G0010700, ORGLA01G0295300, ORGLA07G0167000, ORGLA06G0051900, ORGLA05G0098700,
ORGLA03G0062000, EPlOGLG00000029227, ORGLA04G0247000, ORGLA12G0096700, ORGLA06G0027400, ORGLA03G0290700, ORGLA12G0161300, ORGLA04G0206000, ORGLA05G0031500, ORGLA12G0008500, ORGLA03G0199700, ORGLA08G0011500, EPlOGLG00000030232, ORGLA03G0159000, ORGLA06G0118600, ORGLA03G0126500, ORGLA07G0005400, ORGLA08G0190500, ORGLA04G0129500, EPlOGLG00000015591, ORGLA03G0111200, ORGLA01G0086300, ORGLA11G0116600, ORGLA01G0235700, ORGLA02G0334300,
ORGLA10G0107800, ORGLA02G0167800, ORGLA08G0236600, ORGLA01G0293500, ORGLA09G0143900, ORGLA04G0226500, ORGLA08G0064600, ORGLA07G0113500, ORGLA03G0106400, ORGLA01G0168100, ORGLA08G0220900, EPlOGLG00000032185, EPlOGLG00000009814, ORGLA03G0067100, ORGLA03G0180600, ORGLA02G0301600, ORGLA03G0116200, ORGLA02G0169700, ORGLA06G0084100, ORGLA07G0029800, ORGLA12G0166400, ORGLA02G0288400, ORGLA02G0244600, ORGLA12G0118600, ORGLA09G0001900,
ORGLA12G0039600, ORGLA03G0037300, ORGLA05G0137000, EPlOGLG00000029550, ORGLA04G0261500, EPlOGLG00000034707, ORGLA11G0018000, EPlOGLG00000002186, ORGLA01G0349500, ORGLA09G0079300, ORGLA10G0138400, ORGLA03G0370400, ORGLA11G0153800, ORGLA04G0253300, EPlOGLG00000012384, ORGLA07G0214400, ORGLA08G0123300, EPlOGLG00000011414, ORGLA08G0037400, ORGLA03G0379800, ORGLA01G0255900, ORGLA12G0173700, ORGLA09G0116700, ORGLA01G0005700, ORGLA04G0166200,
ORGLA06G0056500, EPlOGLG00000026936, ORGLA01G0393400, ORGLA03G0072100, ORGLA02G0154500, ORGLA07G0180300, ORGLA12G0201600, ORGLA02G0255300, ORGLA03G0053100, EPlOGLG00000025597, ORGLA10G0147800, ORGLA02G0321900, ORGLA03G0208500, EPlOGLG00000002850, ORGLA07G0015700, ORGLA09G0001500, ORGLA10G0001700, ORGLA06G0012100, ORGLA01G0262500, ORGLA07G0181200, ORGLA10G0052300, EPlOGLG00000019426, ORGLA01G0015300, ORGLA04G0045500, EPlOGLG00000015168
